Cell wall organisation > cutin and suberin > cutin polyester biosynthesis
Daucus carota, MapMan bin assignment (PLAZA 5.0)

Identifier: 21.9.5
Parent bin: Cell wall organisation > cutin and suberin
Child terms with annotated genes: Cell wall organisation > cutin and suberin > cutin polyester biosynthesis > lysophospholipase (BDG) (3); Cell wall organisation > cutin and suberin > cutin polyester biosynthesis > cutin synthase (CD) (1); Cell wall organisation > cutin and suberin > cutin polyester biosynthesis > cutin synthase (DCR) (1)

Cell wall organisation > cutin and suberin > cutin polyester biosynthesis > lysophospholipase (BDG) (3):
- DCAR_006553
- DCAR_012359
- DCAR_020642

Cell wall organisation > cutin and suberin > cutin polyester biosynthesis > cutin synthase (CD) (1):
DCAR_004700

Cell wall organisation > cutin and suberin > cutin polyester biosynthesis > cutin synthase (DCR) (1):
- DCAR_020264
